L-proline degradation into L-glutamate in Promineifilum breve (SeqCode)

Class: Amino-acid degradation. Proteins placed by automatic annotation (unreviewed entries).

Sub-pathway: L-glutamate from L-proline
Step 1 of 2: proline dehydrogenase (EC 1.5.5.2). Genes: ycgM (CFX0092_A0365, A0A160SYA7)
  L-proline + a quinone = (S)-1-pyrroline-5-carboxylate + a quinol + H(+) [RHEA:23784]
